# O-Antigen nucleotide sugar biosynthesis - Chromohalobacter israelensis
KEGG pathway csa00541
Organism: Chromohalobacter israelensis (Prokaryotes > Bacteria > other Gammaproteobacteria > Chromohalobacter)
Derived from the reference map by orthology, which does not show that the pathway is active here.
Class: Metabolism > Glycan biosynthesis and metabolism

## ADP-LDmanHep biosynthesis, sedoheptulose-7P => ADP-LDmanHep (module M00064, complete in this genome)
1. Sedoheptulose 7-phosphate <=> D-glycero-beta-D-manno-Heptose 7-phosphate (R05645, EC 5.3.1.28). Catalysed by D-sedoheptulose 7-phosphate isomerase: Csal_2202.
2. D-glycero-beta-D-manno-Heptose 7-phosphate => D-glycero-beta-D-manno-Heptose 1,7-bisphosphate. ATP + D-glycero-beta-D-manno-Heptose 7-phosphate <=> ADP + D-glycero-beta-D-manno-Heptose 1,7-bisphosphate (R05646, EC 2.7.1.167). Catalysed by D-beta-D-heptose 7-phosphate kinase / D-beta-D-heptose 1-phosphate adenosyltransferase: Csal_0017.
3. D-glycero-beta-D-manno-Heptose 1,7-bisphosphate => D-glycero-beta-D-manno-Heptose 1-phosphate. D-glycero-beta-D-manno-Heptose 1,7-bisphosphate + H2O <=> D-glycero-beta-D-manno-Heptose 1-phosphate + Orthophosphate (R05647, EC 3.1.3.82). Catalysed by D-glycero-D-manno-heptose 1,7-bisphosphate phosphatase: Csal_0005.
4. D-glycero-beta-D-manno-Heptose 1-phosphate => ADP-D-glycero-beta-D-manno-heptose. ATP + D-glycero-beta-D-manno-Heptose 1-phosphate <=> Diphosphate + ADP-D-glycero-beta-D-manno-heptose (R05644, EC 2.7.7.70). Catalysed by D-beta-D-heptose 7-phosphate kinase / D-beta-D-heptose 1-phosphate adenosyltransferase: Csal_0017.
5. ADP-D-glycero-beta-D-manno-heptose <=> ADP-L-glycero-beta-D-manno-heptose (R05176, EC 5.1.3.20). Catalysed by ADP-L-glycero-D-manno-heptose 6-epimerase: Csal_0008.

## CMP-KDO biosynthesis, ribulose-5P => CMP-KDO (module M00063, complete in this genome)
1. D-Ribulose 5-phosphate <=> D-Arabinose 5-phosphate. D-Arabinose 5-phosphate <=> D-Ribulose 5-phosphate (R01530, EC 5.3.1.13). Catalysed by arabinose-5-phosphate isomerase: Csal_2221.
2. D-Arabinose 5-phosphate => 3-Deoxy-D-manno-octulosonate 8-phosphate. 3-Deoxy-D-manno-octulosonate 8-phosphate + Orthophosphate <=> Phosphoenolpyruvate + D-Arabinose 5-phosphate + H2O (R03254, EC 2.5.1.55). Catalysed by 2-dehydro-3-deoxyphosphooctonate aldolase (KDO 8-P synthase): Csal_0618.
3. 3-Deoxy-D-manno-octulosonate 8-phosphate => 3-Deoxy-D-manno-octulosonate. 3-Deoxy-D-manno-octulosonate 8-phosphate + H2O <=> 3-Deoxy-D-manno-octulosonate + Orthophosphate (R03350, EC 3.1.3.45). Catalysed by 3-deoxy-D-manno-octulosonate 8-phosphate phosphatase (KDO 8-P phosphatase): Csal_2222.
4. 3-Deoxy-D-manno-octulosonate => CMP-3-deoxy-D-manno-octulosonate. CTP + 3-Deoxy-D-manno-octulosonate <=> Diphosphate + CMP-3-deoxy-D-manno-octulosonate (R03351, EC 2.7.7.38). Catalysed by 3-deoxy-manno-octulosonate cytidylyltransferase (CMP-KDO synthetase): Csal_1589.

## GDP-DDmanHep biosynthesis, sedoheptulose-7P => GDP-DDmanHep (module M01028, partly present)
1. Sedoheptulose 7-phosphate <=> D-glycero-alpha-D-manno-Heptose 7-phosphate (R09769, EC 5.3.1.28). Catalysed by D-sedoheptulose 7-phosphate isomerase: Csal_2202.
2. D-glycero-alpha-D-manno-Heptose 7-phosphate => D-glycero-alpha-D-manno-Heptose 1,7-bisphosphate. Reaction R09770. No gene is listed for this step.
3. D-glycero-alpha-D-manno-Heptose 1,7-bisphosphate => D-glycero-alpha-D-manno-Heptose 1-phosphate. D-glycero-alpha-D-manno-Heptose 1,7-bisphosphate + H2O <=> D-glycero-alpha-D-manno-Heptose 1-phosphate + Orthophosphate (R09771, EC 3.1.3.83). Catalysed by D-glycero-D-manno-heptose 1,7-bisphosphate phosphatase: Csal_0005.
4. D-glycero-alpha-D-manno-Heptose 1-phosphate => GDP-D-glycero-alpha-D-manno-heptose. Reaction R09772. No gene is listed for this step.

## Further reactions
  UDP-glucose => UDP-glucuronate. UDP-glucose + H2O + 2 NAD+ <=> UDP-glucuronate + 2 NADH + 2 H+ (R00286, EC 1.1.1.22). Catalysed by UDPglucose 6-dehydrogenase: Csal_1761, Csal_1860.
  CDP-4-dehydro-6-deoxy-D-glucose => CDP-4-dehydro-3,6-dideoxy-D-glucose. CDP-4-dehydro-3,6-dideoxy-D-glucose + NAD+ + H2O <=> CDP-4-dehydro-6-deoxy-D-glucose + NADH + H+ (R03391, EC 1.17.1.1). Catalysed by CDP-4-dehydro-6-deoxyglucose reductase, E3: Csal_0586.
  CDP-4-dehydro-6-deoxy-D-glucose => CDP-4-dehydro-3,6-dideoxy-D-glucose. CDP-4-dehydro-3,6-dideoxy-D-glucose + NADP+ + H2O <=> CDP-4-dehydro-6-deoxy-D-glucose + NADPH + H+ (R03392, EC 1.17.1.1). Catalysed by CDP-4-dehydro-6-deoxyglucose reductase, E3: Csal_0586.
  dTDP-4-dehydro-beta-L-rhamnose => dTDP-L-rhamnose. dTDP-L-rhamnose + NADP+ <=> dTDP-4-dehydro-beta-L-rhamnose + NADPH + H+ (R02777, EC 1.1.1.133). Catalysed by dTDP-4-dehydrorhamnose reductase: Csal_0454.
  D-Mannose 1-phosphate <=> GDP-mannose. GTP + D-Mannose 1-phosphate <=> Diphosphate + GDP-mannose (R00885, EC 2.7.7.13). Catalysed by mannose-1-phosphate guanylyltransferase: Csal_1692; mannose-1-phosphate guanylyltransferase / mannose-6-phosphate isomerase: Csal_1774.
  D-Glucose 1-phosphate <=> UDP-glucose. UTP + D-Glucose 1-phosphate <=> Diphosphate + UDP-glucose (R00289, EC 2.7.7.9). Catalysed by UTP--glucose-1-phosphate uridylyltransferase: Csal_1859.
  N-Acetyl-alpha-D-glucosamine 1-phosphate => UDP-N-acetyl-alpha-D-glucosamine. UTP + N-Acetyl-alpha-D-glucosamine 1-phosphate <=> Diphosphate + UDP-N-acetyl-alpha-D-glucosamine (R00416, EC 2.7.7.23). Catalysed by bifunctional UDP-N-acetylglucosamine pyrophosphorylase / glucosamine-1-phosphate N-acetyltransferase: Csal_3282.

## Modules complete in this genome
  CMP-KDO biosynthesis, ribulose-5P => CMP-KDO (M00063)
  ADP-LDmanHep biosynthesis, sedoheptulose-7P => ADP-LDmanHep (M00064)
